Organism: Roseicyclus elongatus DSM 19469. Proteins placed by automatic annotation (unreviewed entries).

Other members. Genes: roselon_00140 (W8RXQ1)

Pathway: urate degradation (purine metabolism) in Roseicyclus elongatus DSM 19469.
